# Tyrosine metabolism - Infirmifilum lucidum
KEGG pathway thel00350
Organism: Infirmifilum lucidum (Prokaryotes > Archaea > Thermoproteota > Infirmifilum)
Derived from the reference map by orthology, which does not show that the pathway is active here.
Only part of this genome's gene assignments is listed here.
Class: Metabolism > Amino acid metabolism

## Reactions
* L-Tyrosine <=> 3-(4-Hydroxyphenyl)pyruvate. L-Tyrosine + 2-Oxoglutarate <=> 3-(4-Hydroxyphenyl)pyruvate + L-Glutamate (R00734, EC 2.6.1.1). Catalysed by aspartate aminotransferase: IG193_06335, IG193_07160.
